One subsystem of EMBL GEMs Streptomyces bingchenggensis BCW 1, a genome-scale metabolic model of Streptomyces bingchenggensis BCW 1: 4 reactions and 3 genes.
The model file names no subsystems; reactions are grouped by the subsystem or pathway that their identifiers have in BiGG, VMH, KEGG or MetaCyc, so a group may be only a fragment of its pathway.

reaction | equation | compartment | EC | gene rule | PMID
Galactose 1 phosphate uridylyltransferase | Alpha-D-Galactose 1-phosphate + H+ + UTP <-> Diphosphate + UDPgalactose | cytosol | 2.7.7.64 | WP_014176953.1 | -
Raffinose galactohydrolase | H2O + Raffinose -> D-Galactose + Sucrose | cytosol | 3.2.1.22 | WP_043486459.1 | -
Beta-glucuronidase (tryptophanyl) | H2O + Tryptophanyl-beta-D-glucuronide -> D-Glucuronate + H+ + L-Tryptophan | cytosol | - | WP_014182254.1 | -
Glucuronosyltransferase (tryptophanyl) | L-Tryptophan + UDP-D-glucuronate <-> UDP + Tryptophanyl-beta-D-glucuronide | cytosol | - | - | -

Genes: WP_014176953.1, WP_014182254.1, WP_043486459.1

Subsystem: Galactose metabolism